Lipid A biosynthesis in Avibacterium paragallinarum FARPER-174

Genome GCF_003864155.1 (Gammaproteobacteria); 9 of 9 orthologous groups present.

- LpxA, Acyl-[acyl carrier protein]--UDP-N-acetylglucosamine O-acyltransferase (COG1043; EC 2.3.1.129): EIA51_RS04615 (WP_017805869.1, 210 aa), EIA51_RS08675 (WP_017807063.1, 262 aa)
- LpxC, UDP-3-O-acyl-N-acetylglucosamine deacetylase (COG0774; EC 3.5.1.108): EIA51_RS03480 (WP_035687657.1, 305 aa)
- LpxD, UDP-3-O-[3-hydroxymyristoyl] glucosamine N-acyltransferase (COG1044; EC 2.3.1.191): EIA51_RS08685 (WP_035687004.1, 343 aa)
- LpxB, Lipid A disaccharide synthetase (COG0763; EC 2.4.1.182): EIA51_RS08670 (WP_233570694.1, 396 aa)
- LpxK, Tetraacyldisaccharide-1-P 4'-kinase (Lipid A 4'-kinase) (COG1663; EC 2.7.1.130): EIA51_RS06925 (WP_035685740.1, 336 aa)
- KdsA, 3-deoxy-D-manno-octulosonic acid (KDO) 8-phosphate synthase (COG2877; EC 2.5.1.55): EIA51_RS05340 (WP_017807394.1, 284 aa)
- KdsB, CMP-2-keto-3-deoxyoctulosonic acid synthetase (COG1212; EC 2.7.7.38): EIA51_RS06915 (WP_035685736.1, 260 aa)
- KdtA, 3-deoxy-D-manno-octulosonic-acid transferase (COG1519; EC 2.4.99.12;EC 2.4.99.13): EIA51_RS00860 (WP_035688940.1, 427 aa)
- LpxP, Palmitoleoyl-ACP: Kdo2-lipid-IV acyltransferase (COG1560; EC 2.3.1.242): EIA51_RS05070 (WP_035685045.1, 312 aa), EIA51_RS07300 (WP_035685907.1, 317 aa)
